AMP biosynthesis via de novo pathway in Pseudazoarcus pumilus

Class: Purine metabolism. Proteins placed by automatic annotation (unreviewed entries).

Sub-pathway: AMP from IMP
Step 1 of 2: adenylosuccinate synthase (EC 6.3.4.4). Genes: purA (C0099_03545, A0A2I6S4A8)
  IMP + L-aspartate + GTP = N(6)-(1,2-dicarboxyethyl)-AMP + GDP + phosphate + 2 H(+) [RHEA:15753]
Step 2 of 2: adenylosuccinate lyase (EC 4.3.2.2). Genes: C0099_03395 (A0A2I6S4A2)
  N(6)-(1,2-dicarboxyethyl)-AMP = fumarate + AMP [RHEA:16853]
  (2S)-2-[5-amino-1-(5-phospho-beta-D-ribosyl)imidazole-4-carboxamido]succinate = 5-amino-1-(5-phospho-beta-D-ribosyl)imidazole-4-carboxamide + fumarate [RHEA:23920]
